MapMan bin: RNA biosynthesis > transcriptional regulation > transcription factor (ELF3)
Species: Oryza sativa Japonica Group
Database: MapMan bin assignment (MapMan store resource 541)
Identifier: 15.5.27
Parent bin: RNA biosynthesis > transcriptional regulation

Genes assigned to this bin (2):
- LOC4327931 (ELF3-like protein 2)
- LOC4340087 (protein HEADING DATE 3B-like)
